Ascorbate and aldarate metabolism - Proteiniclasticum sp. QWL-01
KEGG pathway proq00053
Organism: Proteiniclasticum sp. QWL-01 (Prokaryotes > Bacteria > Clostridia > Proteiniclasticum)
Genes are placed on KEGG's reference pathway by orthology. The organism may not use every step.
Only part of this genome's gene assignments is listed here.
Class: Metabolism > Carbohydrate metabolism

## Reactions
D-Glucuronolactone <=> D-Glucarate. D-Glucuronolactone + NAD+ + 2 H2O <=> D-Glucarate + NADH + H+ (R02957, EC 1.2.1.3). Catalysed by aldehyde dehydrogenase (NAD+): P6M73_10100.
2,5-Dioxopentanoate <=> 2-Oxoglutarate. 2,5-Dioxopentanoate + NADP+ + H2O <=> 2-Oxoglutarate + NADPH + H+ (R00264, EC 1.2.1.3). Catalysed by aldehyde dehydrogenase (NAD+): P6M73_10100.
